MapMan bin: Lipid metabolism > fatty acid metabolism > fatty acid transport > fatty acid export protein *(FAX1/2/++)
Species: Solanum tuberosum
Database: MapMan bin assignment (Mercator4 v7, UniTato)
Identifier: 5.1.8.1
Parent bin: Lipid metabolism > fatty acid metabolism > fatty acid transport

Genes assigned to this bin (4):
- Soltu.DM.04G011560
- Soltu.DM.07G026150
- Soltu.DM.09G011110
- Soltu.DM.10G028170
